Xylene degradation - Rhodoferax sp. WC2427
KEGG pathway rhof00622
Organism: Rhodoferax sp. WC2427 (Prokaryotes > Bacteria > Betaproteobacteria > Rhodoferax)
Projected from a reference pathway through KEGG orthologs, so not all of it need apply to this organism.
Class: Metabolism > Xenobiotics biodegradation and metabolism

## Benzoate degradation, benzoate => catechol / methylbenzoate => methylcatechol (module M00551, complete in this genome)
1. Benzoate => (1R,6S)-1,6-Dihydroxycyclohexa-2,4-diene-1-carboxylate. Benzoate + NADH + H+ + Oxygen <=> (1R,6S)-1,6-Dihydroxycyclohexa-2,4-diene-1-carboxylate + NAD+ (R05621, EC 1.14.12.10). Catalysed by benzoate/toluate 1,2-dioxygenase subunit alpha: benA (AB3G31_14815); benzoate/toluate 1,2-dioxygenase subunit beta: benB (AB3G31_14820); benzoate/toluate 1,2-dioxygenase reductase component: benC (AB3G31_14825).
2. (1R,6S)-1,6-Dihydroxycyclohexa-2,4-diene-1-carboxylate => Catechol. (1R,6S)-1,6-Dihydroxycyclohexa-2,4-diene-1-carboxylate + NAD+ <=> Catechol + NADH + CO2 + H+ (R00813, EC 1.3.1.25). Catalysed by dihydroxycyclohexadiene carboxylate dehydrogenase: AB3G31_14830.
3. New starting compound: Toluate => cis-1,2-Dihydroxy-4-methylcyclohexa-3,5-diene-1-carboxylate. Toluate + Oxygen + NADH + H+ <=> cis-1,2-Dihydroxy-4-methylcyclohexa-3,5-diene-1-carboxylate + NAD+ (R05290, EC 1.14.12.-). Catalysed by benzoate/toluate 1,2-dioxygenase subunit alpha: benA; benzoate/toluate 1,2-dioxygenase subunit beta: benB; benzoate/toluate 1,2-dioxygenase reductase component: benC.
4. cis-1,2-Dihydroxy-4-methylcyclohexa-3,5-diene-1-carboxylate => 4-Methylcatechol. cis-1,2-Dihydroxy-4-methylcyclohexa-3,5-diene-1-carboxylate + NAD+ <=> 4-Methylcatechol + CO2 + NADH + H+ (R05292, EC 1.3.1.67). Catalysed by dihydroxycyclohexadiene carboxylate dehydrogenase: AB3G31_14830.
5. New starting compound: o-Toluate => 1,2-Dihydroxy-6-methylcyclohexa-3,5-dienecarboxylate. o-Toluate + Oxygen + NADH + H+ <=> 1,2-Dihydroxy-6-methylcyclohexa-3,5-dienecarboxylate + NAD+ (R05428, EC 1.14.12.-). Catalysed by benzoate/toluate 1,2-dioxygenase subunit alpha: benA; benzoate/toluate 1,2-dioxygenase subunit beta: benB; benzoate/toluate 1,2-dioxygenase reductase component: benC.
6. 1,2-Dihydroxy-6-methylcyclohexa-3,5-dienecarboxylate => 2,3-Dihydroxytoluene. 1,2-Dihydroxy-6-methylcyclohexa-3,5-dienecarboxylate + NAD+ <=> 2,3-Dihydroxytoluene + NADH + CO2 + H+ (R05314, EC 1.3.1.68). Catalysed by dihydroxycyclohexadiene carboxylate dehydrogenase: AB3G31_14830.
7. New starting compound: m-Methylbenzoate => 1,6-Dihydroxy-5-methylcyclohexa-2,4-dienecarboxylate. m-Methylbenzoate + NADH + Oxygen + H+ <=> 1,6-Dihydroxy-5-methylcyclohexa-2,4-dienecarboxylate + NAD+ (R05665, EC 1.14.12.-). Catalysed by benzoate/toluate 1,2-dioxygenase subunit alpha: benA; benzoate/toluate 1,2-dioxygenase subunit beta: benB; benzoate/toluate 1,2-dioxygenase reductase component: benC.
8. 1,6-Dihydroxy-5-methylcyclohexa-2,4-dienecarboxylate => 2,3-Dihydroxytoluene. 1,6-Dihydroxy-5-methylcyclohexa-2,4-dienecarboxylate + NAD+ <=> 2,3-Dihydroxytoluene + CO2 + NADH + H+ (R05309, EC 1.3.1.-). Catalysed by dihydroxycyclohexadiene carboxylate dehydrogenase: AB3G31_14830.

## Further reactions
  p-Tolualdehyde => Toluate. p-Tolualdehyde + NADP+ + H2O <=> Toluate + NADPH + H+ (R05289, EC 1.2.1.28). Catalysed by benzaldehyde dehydrogenase (NAD): AB3G31_22000.
  2-Methylbenzaldehyde => o-Toluate. 2-Methylbenzaldehyde + NADP+ + H2O <=> o-Toluate + NADPH + H+ (R05663, EC 1.2.1.28). Catalysed by benzaldehyde dehydrogenase (NAD): AB3G31_22000.
  3-Methylbenzaldehyde => m-Methylbenzoate. 3-Methylbenzaldehyde + NADP+ + H2O <=> m-Methylbenzoate + NADPH + H+ (R05664, EC 1.2.1.28). Catalysed by benzaldehyde dehydrogenase (NAD): AB3G31_22000.
  2-Hydroxy-5-methyl-cis,cis-muconate <=> 2-Oxo-5-methyl-cis-muconate (R05389, EC 5.3.2.6). Catalysed by 4-oxalocrotonate tautomerase: AB3G31_10480.
  Toluate => cis-1,2-Dihydroxy-4-methylcyclohexa-3,5-diene-1-carboxylate. Toluate + Oxygen + NADPH + H+ <=> cis-1,2-Dihydroxy-4-methylcyclohexa-3,5-diene-1-carboxylate + NADP+ (R05291, EC 1.14.12.-). Catalysed by benzoate/toluate 1,2-dioxygenase subunit alpha: benA; benzoate/toluate 1,2-dioxygenase subunit beta: benB; benzoate/toluate 1,2-dioxygenase reductase component: benC.
  cis-1,2-Dihydroxy-4-methylcyclohexa-3,5-diene-1-carboxylate => 4-Methylcatechol. cis-1,2-Dihydroxy-4-methylcyclohexa-3,5-diene-1-carboxylate + NADP+ <=> 4-Methylcatechol + CO2 + NADPH + H+ (R05293, EC 1.3.1.67). Catalysed by dihydroxycyclohexadiene carboxylate dehydrogenase: AB3G31_14830.

## Compounds on the reference map, across all species
Pyruvate; Acetyl-CoA; Acetaldehyde; Propanoyl-CoA; Propanal; 2-Hydroxy-2,4-pentadienoate; Toluate; 2,3-Dihydroxytoluene; 4-Hydroxy-2-oxopentanoate; 2-Hydroxy-6-keto-2,4-heptadienoate; p-Cymene; p-Cumic alcohol; 4-Isopropylbenzaldehyde; p-Cumate; cis-2,3-Dihydroxy-2,3-dihydro-p-cumate; 2,3-Dihydroxy-p-cumate; 2-Hydroxy-3-carboxy-6-oxo-7-methylocta-2,4-dienoate; 2-Hydroxy-6-oxo-7-methylocta-2,4-dienoate; 1,6-Dihydroxy-5-methylcyclohexa-2,4-dienecarboxylate; cis-1,2-Dihydroxy-4-methylcyclohexa-3,5-diene-1-carboxylate; 4-Methylcatechol; 1,2-Dihydroxy-6-methylcyclohexa-3,5-dienecarboxylate; p-Xylene; 4-Methylbenzyl alcohol; p-Tolualdehyde; 2-Hydroxy-5-methyl-cis,cis-muconic semialdehyde; 4-Hydroxy-2-oxohexanoic acid; m-Xylene; 3-Methylbenzaldehyde; m-Methylbenzoate; o-Xylene; 2-Methylbenzyl alcohol; 2-Methylbenzaldehyde; o-Toluate; 3-Methylbenzyl alcohol; 2-Hydroxy-5-methyl-cis,cis-muconate; 2-Oxo-5-methyl-cis-muconate; 2-Hydroxy-cis-hex-2,4-dienoate

## Modules complete in this genome
  Benzoate degradation, benzoate => catechol / methylbenzoate => methylcatechol (M00551)

## Related pathways
  Glycolysis / Gluconeogenesis; Citrate cycle (TCA cycle); Toluene degradation; Propanoate metabolism
